A KEGG organism pathway
Organism: Stenotrophomonas muris (Prokaryotes > Bacteria > other Gammaproteobacteria > Stenotrophomonas)
Genes are placed on KEGG's reference pathway by orthology. The organism may not use every step.
Only part of this genome's gene assignments is listed here.

[Reactions]
  2-Oxoadipate => Glutaryl-CoA. 2-Oxoadipate + CoA + NAD+ <=> Glutaryl-CoA + CO2 + NADH + H+ (R01933, EC 1.2.1.-). Catalysed by dihydrolipoyl dehydrogenase: lpdA (ACUVWM_13560), lpdA (ACUVWM_18240); 2-oxoglutarate dehydrogenase E2 component (dihydrolipoamide succinyltransferase): sucB (ACUVWM_13555).

Name of this pathway: Tryptophan metabolism - Stenotrophomonas muris
KEGG pathway smud00380
Class: Metabolism > Amino acid metabolism
